# Nitrotoluene degradation - Moraxella nasibovis
KEGG pathway mnj00633
Organism: Moraxella nasibovis (Prokaryotes > Bacteria > other Gammaproteobacteria > Moraxella)
The steps and any description are KEGG's general ones. This genome's genes are matched to them by orthology.
Class: Metabolism > Xenobiotics biodegradation and metabolism

Reactions:
Trinitrotoluene => 4-Hydroxylamino-2,6-dinitrotoluene. Trinitrotoluene + 2 NADPH + 2 H+ <=> 4-Hydroxylamino-2,6-dinitrotoluene + 2 NADP+ + H2O (R08014, EC 1.-.-.-). Catalysed by nitroreductase / dihydropteridine reductase: nfsB (LU290_04555).
Trinitrotoluene => 4-Hydroxylamino-2,6-dinitrotoluene. Trinitrotoluene + 2 NADH + 2 H+ <=> 4-Hydroxylamino-2,6-dinitrotoluene + 2 NAD+ + H2O (R08017, EC 1.-.-.-). Catalysed by nitroreductase / dihydropteridine reductase: nfsB.
Trinitrotoluene => 2-Hydroxylamino-4,6-dinitrotoluene. Trinitrotoluene + 2 NADH + 2 H+ <=> 2-Hydroxylamino-4,6-dinitrotoluene + 2 NAD+ + H2O (R08042, EC 1.-.-.-). Catalysed by nitroreductase / dihydropteridine reductase: nfsB.
